EMBL GEMs Desulfosporosinus lacus DSM 15449, a genome-scale metabolic model of Desulfosporosinus lacus DSM 15449: subsystems with one or two reactions
The model file names no subsystems; reactions are grouped by the subsystem or pathway that their identifiers have in BiGG, VMH, KEGG or MetaCyc, so a group may be only a fragment of its pathway.

1 2 Propanediol Catabolism
1. R Propane 1 2 diol dehydratase (12PPDRDH)
   (R)-Propane-1,2-diol -> H2O + Propanal  (cytosol)

Benzoate degradation
1. 3-oxoadipyl-CoA thiolase (3OXCOAT), EC 2.3.1.174
   CoA + 3-Oxoadipyl-CoA -> Acetyl-CoA + Succinyl-CoA  (cytosol)
   Genes: WP_073031069.1 or WP_073031188.1 or WP_073031227.1

Urea cycle and metabolism of amino groups
1. 4-Aminobutyraldehyde:NAD+ oxidoreductase (4ABUTD), EC 1.2.1.3
   4-Aminobutanal + H2O + NADP+ -> 4-Aminobutanoate + 2 H+ + NADPH  (cytosol)
   Genes: WP_073030144.1

Tyrosine metabolism
1. 4 carboxy 2 hydroxymuconate 6 semialdehyde dehydrogenase (4C2HM6SADH), EC 1.2.1.60
   H2O + NAD+ + 2-Hydroxy-5-carboxymethylmuconate-Semialdehyde -> 2 H+ + NADH + 5-Carboxymethyl-2-hydroxymuconate  (cytosol)
2. 2-hydroxyhepta-2,4-diene-1,7-dioate isomerase (HHDDI)
   2-Hydroxyhepta-2-4-dienedioate <-> 2-Oxohept-3-ene-1,7-dioate  (cytosol)
   Genes: WP_073029327.1 or WP_073030960.1

Nucleotides
1. Adenylate kinase (d form) (ADKd)
   DAMP + DATP <-> 2 DADP  (cytosol)
   Genes: WP_073032158.1
2. Sulfate adenylyltransferase (SADT), EC 2.7.7.4
   ATP + H+ + Sulfate -> Adenosine 5'-phosphosulfate + Diphosphate  (cytosol)
   Genes: WP_073031595.1

Thiamine metabolism
1. 4 amino 5 hydroxymethyl 2 methylpyrimidine synthetase (AHMMPS)
   5-amino-1-(5-phospho-D-ribosyl)imidazole + 2 H+ -> 4-Amino-5-hydroxymethyl-2-methylpyrimidine + Glycolaldehyde + Phosphate  (cytosol)
   Genes: WP_073029826.1

IMP Biosynthesis
1. Phosphoribosylaminoimidazole carboxylase (AIRCr), EC 4.1.1.21
   5-amino-1-(5-phospho-D-ribosyl)imidazole + CO2 <-> 5-amino-1-(5-phospho-D-ribosyl)imidazole-4-carboxylate + H+  (cytosol)
   Genes: WP_073029828.1 or (WP_073029828.1 and WP_084110570.1)

Glycerolipid metabolism
1. Alcohol dehydrogenase  glycerol  NADP (ALCD19y), EC 1.1.1.72
   D-Glyceraldehyde + H+ + NADPH -> Glycerol + NADP+  (cytosol)
   Genes: WP_073032320.1
2. D-Glyceraldehyde dehydrogenase (GLYALDDr), EC 1.2.1.3
   D-Glyceraldehyde + H2O + NAD+ -> (R)-Glycerate + 2 H+ + NADH  (cytosol)
   Genes: WP_073030144.1

Tryptophan metabolism
1. Aldehyde dehydrogenase (indole-3-acetaldehyde, NAD) (ALDD20x), EC 1.2.1.3
   H2O + NAD+ + Indole 3 acetaldehyde -> 2 H+ + NADH + Indole 3 acetate  (cytosol)
2. Tryptophan transaminase (TRPTA), EC 2.6.1.27
   2-Oxoglutarate + L-Tryptophan <-> L-Glutamate + Indolepyruvate  (cytosol)
   Genes: WP_073029287.1 or WP_073029889.1 or WP_073031754.1 or WP_073032065.1 or WP_073032769.1

Alanine, aspartate and glutamate metabolism
1. Aspartate 4-decarboxylase (ASP4DC), EC 4.1.1.12
   L-Aspartate + H+ -> L-Alanine + CO2  (cytosol)
   Genes: WP_073030924.1
2. Serine-pyruvate aminotransferase (SPTc), EC 2.6.1.51
   Pyruvate + L-Serine <-> L-Alanine + Hydroxypyruvate  (cytosol)
   Genes: WP_073029938.1

Glycine, serine and threonine metabolism
1. Betaine-aldehyde dehydrogenase (BETALDHx), EC 1.2.1.8
   Betaine aldehyde + H2O + NAD+ -> Glycine betaine + 2 H+ + NADH  (cytosol)
2. Glycine-cleavage complex (GCCa), EC 1.4.4.2
   Glycine + H+ + Lipoylprotein -> CO2 + S Aminomethyldihydrolipoylprotein  (cytosol)

Coenzymes and prosthetic groups
1. Biotin synthase (BTS_1), EC 2.8.1.6
   Dethiobiotin + 2 Sulfur -> Biotin + H+ + Hydrogen sulfide  (cytosol)
   Genes: WP_073032816.1

Cellulose Metabolism
1. Cellobiose phosphorylase (CEPA), EC 2.4.1.20
   Phosphate + Cellobiose <-> D-Glucose 1-phosphate + D-Glucose  (cytosol)
   Genes: WP_073029141.1

cyanophycin metabolism
1. Cyanophycinase (CYPHYC)
   2 H2O + Cyanophycin (multi-Larginyl-poli [L--aspartic acid]) polimer (n+2) -> L-Arginine + L-Aspartate + Cyanophycin (multi-Larginyl-poli [L--aspartic acid]) polimer (n)  (cytosol)
   Genes: WP_073026907.1
2. Cyanophycin sinthetase (CYPHYS)
   L-Arginine + L-Aspartate + 2 ATP + Cyanophycin (multi-Larginyl-poli [L--aspartic acid]) polimer (n) -> 2 ADP + 2 H+ + 2 Phosphate + Cyanophycin (multi-Larginyl-poli [L--aspartic acid]) polimer (n+2)  (cytosol)
   Genes: WP_073026905.1

Membrane bioenergetics
1. Menaquinol oxidase  71 protons (CYTB_B2)
   2 H+ [cytosol] + 0.5 O2 [cytosol] + Menaquinol 7 [cytosol] -> H2O [cytosol] + 2 H+ [extracellular space] + Menaquinone 7 [cytosol]
   Genes: WP_073030038.1 and WP_073030039.1

Secondary transporters
1. 2-dehydro-3-deoxy-D-gluconate transport via proton symport, reversible (DDGLCNt2r)
   2-Dehydro-3-deoxy-D-gluconate [extracellular space] + H+ [extracellular space] <-> 2-Dehydro-3-deoxy-D-gluconate [cytosol] + H+ [cytosol]
2. D sorbitol transport in via proton symport (SBTt2)
   H+ [extracellular space] + D-Sorbitol [extracellular space] -> H+ [cytosol] + D-Sorbitol [cytosol]
   Genes: WP_073030602.1

Fatty Acid Metabolism
1. Fatty acid oxidation (tetradecanoate) (FAO1)
   ATP + 7 CoA + 6 FAD + 6 H2O + 6 NAD+ + Tetradecanoate (n-C14:0) -> 7 Acetyl-CoA + AMP + 6 FADH2 + 6 H+ + 6 NADH + Diphosphate  (cytosol)
2. Fatty acid oxidation (octadecanoate) (FAO3)
   ATP + 9 CoA + 8 FAD + 8 H2O + 8 NAD+ + Octadecanoate (n-C18:0) -> 9 Acetyl-CoA + AMP + 8 FADH2 + 8 H+ + 8 NADH + Diphosphate  (cytosol)

Methane metabolism
1. Formate dehydrogenase (FDH), EC 1.2.1.2
   Formate + NAD+ -> CO2 + NADH  (cytosol)
   Genes: WP_073029812.1 and WP_073029898.1

Iron uptake and metabolism
1. Flavodoxin reductase (NADPH) (FLDR2)
   2 Flavodoxin semi oxidized + NADPH -> 2 Flavodoxin reduced + H+ + NADP+  (cytosol)

Glycolysis
1. GADktpp, EC 1.1.99.3
   FAD [cytosol] + D-Gluconate [periplasm] <-> FADH2 [cytosol] + 2-Dehydro-D-gluconate [periplasm]

One carbon pool by folate
1. Glycine cleavage complex (GCCb), EC 2.1.2.10
   5,6,7,8-Tetrahydrofolate + S Aminomethyldihydrolipoylprotein -> 5,10-Methylenetetrahydrofolate + Ammonium + Dihydrolipolprotein  (cytosol)
   Genes: WP_073028315.1

Membrane Metabolism
1. GGLUCT2
   5 L Glutamyl L alanine -> L-Alanine + 5-Oxoproline  (cytosol)

Galactose metabolism
1. Beta-glucuronidase (tryptophanyl) (GLCAASE3)
   H2O + Tryptophanyl-beta-D-glucuronide -> D-Glucuronate + H+ + L-Tryptophan  (cytosol)
   Genes: WP_073028350.1
2. Glucuronosyltransferase (tryptophanyl) (GLCURT)
   L-Tryptophan + UDP-D-glucuronate <-> UDP + Tryptophanyl-beta-D-glucuronide  (cytosol)

Glutathione metabolism
1. Glutathione peridoxase (GTHPi), EC 1.11.1.9
   2 Reduced glutathione + Hydrogen peroxide -> Oxidized glutathione + 2 H2O  (cytosol)
   Genes: WP_073030858.1
2. 5-Oxoproline amidohydrolase (ATP-hydrolysing) (ir) (OPAH), EC 3.5.2.9
   ATP + 2 H2O + 5-Oxoproline -> ADP + L-Glutamate + H+ + Phosphate  (cytosol)
   Genes: WP_073030899.1 or WP_073030900.1

Nitrite metabolism
1. Hydroxylamine reductase (HAMR), EC 1.7.99.1
   2 H+ + NADH + Hydroxylamine -> H2O + NAD+ + Ammonium  (cytosol)
   Genes: WP_073027776.1

Fatty acid elongation
1. B-ketoacyl synthetase (palmitate, n-C16:0) (KAS8), EC 2.3.1.85
   Acetyl-CoA + 20 H+ + 7 Malonyl-CoA + 14 NADPH -> 7 CO2 + 8 CoA + 6 H2O + Hexadecanoate (n-C16:0) + 14 NADP+  (cytosol)
   Genes: WP_073028244.1 and WP_073028250.1

Starch and sucrose metabolism
1. Alpha glucosidase (MALT), EC 3.2.1.20
   H2O + Maltose -> 2 D-Glucose  (cytosol)
   Genes: WP_073030165.1 or WP_073033032.1

Inositol phosphate metabolism
1. Myo Inositol 1 phosphate synthase (MI1PS), EC 5.5.1.4
   D-Glucose 6-phosphate -> 1D-myo-Inositol 1-phosphate  (cytosol)

Nicotinate and nicotinamide metabolism
1. NAPRTase (NAPRT), EC 2.4.2.11
   H+ + Nicotinate + 5-Phospho-alpha-D-ribose 1-diphosphate -> Nicotinate D-ribonucleotide + Diphosphate  (cytosol)
   Genes: WP_073032120.1

Biomass and maintenance functions
1. Nucleoside-triphosphatase (ATP) (NTP1), EC 3.6.4.9
   ATP + H2O -> ADP + H+ + Phosphate  (cytosol)
   Genes: WP_073026876.1 or WP_073028268.1 or WP_073028657.1
2. ATP maintenance requirement (ATPM), EC 3.6.1.15, 3.6.1.3, 3.6.1.5
   ATP + H2O -> ADP + H+ + Phosphate  (cytosol)
   Genes: none (spontaneous)

Nitrate Reduction Pathway
1. Nitrite Reductase (hydroxylamine forming) (NTRIR5)
   5 H+ + Nitrite + 2 Ferredoxin (reduced form 4:2) -> H2O + 2 Ferredoxin (oxidized form 4:2) + Hydroxylamine  (cytosol)

Photorespiration/Glyoxylate Degredation
1. Oxalate decarboxylase (OXADC), EC 4.1.1.2
   H+ + Oxalate -> CO2 + Formate  (cytosol)
   Genes: WP_073031401.1

TCA cycle
1. Pyruvate carboxylase (PC), EC 6.4.1.1
   ATP + Bicarbonate + Pyruvate -> ADP + H+ + Oxaloacetate + Phosphate  (cytosol)
   Genes: WP_073029683.1 or WP_073032305.1 or (WP_073030321.1 and WP_073030322.1)
2. Pyruvate dehydrogenase (dihydrolipoamide dehydrogenase) reversible (PDHcr), EC 1.8.1.4
   NAD+ + Dihydrolipoamide -> H+ + NADH + Lipoamide  (cytosol)
   Genes: WP_073028346.1

Gluconeogenesis
1. Pyruvate dehydrogenase (lipoamide) (PDHa), EC 1.2.4.1
   H+ + Pyruvate + Lipoamide -> CO2 + S-Acetyldihydrolipoamide  (cytosol)
   Genes: WP_073028346.1
2. Pyruvate dehydrogenase (dihydrolipoamide) reversible (PDHbr), EC 2.3.1.12
   CoA + S-Acetyldihydrolipoamide <-> Acetyl-CoA + Dihydrolipoamide  (cytosol)

Propanoate metabolism
1. Propionyl-CoA carboxylase (PPCOAC), EC 6.4.1.3
   ATP + Bicarbonate + Propanoyl-CoA -> ADP + H+ + (S)-Methylmalonyl-CoA + Phosphate  (cytosol)
   Genes: WP_073029754.1

Redox Metabolism
1. Peroxidase (multiple substrates) (PRDX), EC 1.11.1.7
   Hydrogen peroxide + Methanol -> Formaldehyde + 2 H2O  (cytosol)
   Genes: WP_073031084.1

Vitamin B6 metabolism
1. Pyridoxine oxidase (PYDXNO), EC 1.4.3.5
   O2 + Pyridoxine -> Hydrogen peroxide + Pyridoxal  (cytosol)
   Genes: WP_073030775.1

Raffinose Metabolism
1. Raffinose hydrolyzing enzyme (RAFH), EC 3.2.1.26
   H2O + Raffinose -> D-Fructose + Melibiose  (cytosol)
   Genes: WP_073032632.1

Glycogen and sucrose metabolism
1. Sucrose phosphate synthase (SPS), EC 2.4.1.14
   D-Fructose 6-phosphate + UDPglucose -> H+ + Sucrose 6-phosphate + UDP  (cytosol)
   Genes: WP_073027870.1
2. Sucrose-phosphate phosphatase (SPP), EC 3.1.3.24
   H2O + Sucrose 6-phosphate -> Phosphate + Sucrose  (cytosol)

SUCC transport
1. Succinate transport via ABC system (SUCCabc)
   ATP [cytosol] + H2O [cytosol] + Succinate [extracellular space] -> ADP [cytosol] + H+ [cytosol] + Phosphate [cytosol] + Succinate [cytosol]
   Genes: WP_084110443.1

Lipopolysaccharide biosynthesis
1. DTDP-4-dehydrorhamnose reductase (TDPDRRr), EC 1.1.1.133
   DTDP-L-rhamnose + NADP+ <-> DTDP-4-dehydro-6-deoxy-L-mannose + H+ + NADPH  (cytosol)
   Genes: WP_073032586.1

Cofactor and Prosthetic Group Metabolism
1. Hydrogen peroxide reductase (thioredoxin) (THIORDXi), EC 1.11.1.16
   Hydrogen peroxide + Reduced thioredoxin -> 2 H2O + Oxidized thioredoxin  (cytosol)
   Genes: WP_073031430.1 and WP_084110481.1

ATP-driven transport
1. L-threonine transport via ABC system (THRabc)
   ATP [cytosol] + H2O [cytosol] + L-Threonine [extracellular space] -> ADP [cytosol] + H+ [cytosol] + Phosphate [cytosol] + L-Threonine [cytosol]
   Genes: WP_073027013.1 and WP_073027015.1 and WP_073027017.1 and WP_073027019.1 and WP_073032529.1

Aminosugar metabolism
1. UDP-N-acetyl-D-glucosamine 2-epimerase (Hydrolysis) (UAG2EMA), EC 5.1.3.7
   H2O + UDP-N-acetyl-D-glucosamine -> N-Acetyl-D-mannosamine + H+ + UDP  (cytosol)
   Genes: WP_073027514.1 or WP_073027831.1 or WP_073028117.1 or WP_073033159.1